A KEGG organism pathway
Organism: Photorhabdus asymbiotica (Prokaryotes > Bacteria > Enterobacteria > Photorhabdus)
Genes are placed on KEGG's reference pathway by orthology. The organism may not use every step.

## Reaction sequence 1 (genes listed for only part of it)
Step 1: L-Glutamate => 4-Aminobutanoate. Reaction R00261. No gene is listed for this step.
Step 2: 4-Aminobutanoate <=> Succinate semialdehyde. 4-Aminobutanoate + 2-Oxoglutarate <=> Succinate semialdehyde + L-Glutamate (R01648, EC 2.6.1.19). Catalysed by 4-aminobutyrate aminotransferase: goaG (PAU_01177).
Step 3: Succinate semialdehyde => Succinate. Succinate semialdehyde + NAD+ + H2O <=> Succinate + NADH + H+ (R00713, EC 1.2.1.16). Catalysed by succinate-semialdehyde dehydrogenase / glutarate-semialdehyde dehydrogenase: gabD (PAU_00927). Alternatively: Succinate semialdehyde + NADP+ + H2O <=> Succinate + NADPH + H+ (R00714, EC 1.2.1.16, 1.2.1.79). Catalysed by succinate-semialdehyde dehydrogenase / glutarate-semialdehyde dehydrogenase: gabD.

## Further reactions
- Acetyl-CoA <=> Acetoacetyl-CoA. 2 Acetyl-CoA <=> CoA + Acetoacetyl-CoA (R00238, EC 2.3.1.9). Catalysed by acetyl-CoA C-acetyltransferase: yqeF (PAU_03772).
- Acetoacetyl-CoA <=> Acetoacetate. Acetoacetyl-CoA + Acetate <=> Acetoacetate + Acetyl-CoA (R01359, EC 2.8.3.8). Catalysed by acetate CoA/acetoacetate CoA-transferase alpha subunit: atoD (PAU_01020); acetate CoA/acetoacetate CoA-transferase beta subunit: atoA (PAU_01019).
- Succinate <=> Fumarate. Quinone + Succinate <=> Hydroquinone + Fumarate (R02164, EC 1.3.5.1). Catalysed by succinate dehydrogenase flavoprotein subunit: sdhA (PAU_02976); succinate dehydrogenase iron-sulfur subunit: sdhB (PAU_02975); succinate dehydrogenase cytochrome b subunit: sdhC (PAU_02978); succinate dehydrogenase membrane anchor subunit: sdhD (PAU_02977); succinate dehydrogenase flavoprotein subunit: frdA (PAU_03748); succinate dehydrogenase iron-sulfur subunit: frdB (PAU_03749); succinate dehydrogenase subunit C: frdC (PAU_03750); succinate dehydrogenase subunit D: frdD (PAU_03751).
- Pyruvate => Acetyl-CoA. Acetyl-CoA + Formate <=> CoA + Pyruvate (R00212, EC 2.3.1.54). Catalysed by formate C-acetyltransferase: pflB (PAU_02837).
- Pyruvate => (S)-2-Acetolactate. (S)-2-Acetolactate + CO2 <=> 2 Pyruvate (R00226, EC 2.2.1.6). Catalysed by acetolactate synthase I/II/III large subunit: ilvG (PAU_04165), ilvI (PAU_01101); acetolactate synthase I/III small subunit: ilvH (PAU_01102); acetolactate synthase II small subunit: ilvM (PAU_04164).
- Butanal => Butanoyl-CoA. Butanal + CoA + NAD+ <=> Butanoyl-CoA + NADH + H+ (R01172, EC 1.2.1.10). Catalysed by acetaldehyde dehydrogenase / alcohol dehydrogenase: adhE (PAU_02030).
- Butanoyl-CoA <=> Butanoic acid. Butanoyl-CoA + Acetate <=> Butanoic acid + Acetyl-CoA (R01179, EC 2.8.3.8). Catalysed by acetate CoA/acetoacetate CoA-transferase alpha subunit: atoD; acetate CoA/acetoacetate CoA-transferase beta subunit: atoA.
- Crotonoyl-CoA <=> (S)-3-Hydroxybutanoyl-CoA. (S)-3-Hydroxybutanoyl-CoA <=> Crotonoyl-CoA + H2O (R03026, EC 4.2.1.17). Catalysed by 3-hydroxyacyl-CoA dehydrogenase / enoyl-CoA hydratase / 3-hydroxybutyryl-CoA epimerase: fadJ (PAU_01417); 3-hydroxyacyl-CoA dehydrogenase / enoyl-CoA hydratase / 3-hydroxybutyryl-CoA epimerase / enoyl-CoA isomerase: fadB (PAU_03873).
- (S)-3-Hydroxybutanoyl-CoA <=> Acetoacetyl-CoA. (S)-3-Hydroxybutanoyl-CoA + NAD+ <=> Acetoacetyl-CoA + NADH + H+ (R01975, EC 1.1.1.35). Catalysed by 3-hydroxyacyl-CoA dehydrogenase / enoyl-CoA hydratase / 3-hydroxybutyryl-CoA epimerase: fadJ; 3-hydroxyacyl-CoA dehydrogenase / enoyl-CoA hydratase / 3-hydroxybutyryl-CoA epimerase / enoyl-CoA isomerase: fadB.
- (S)-3-Hydroxybutanoyl-CoA <=> Acetoacetyl-CoA. (S)-3-Hydroxybutanoyl-CoA + NADP+ <=> Acetoacetyl-CoA + NADPH + H+ (R01976, EC 1.1.1.157). Catalysed by 3-hydroxybutyryl-CoA dehydrogenase: PAU_02454.
- (S)-3-Hydroxybutanoyl-CoA <=> (R)-3-Hydroxybutanoyl-CoA (R03276, EC 5.1.2.3). Catalysed by 3-hydroxyacyl-CoA dehydrogenase / enoyl-CoA hydratase / 3-hydroxybutyryl-CoA epimerase: fadJ; 3-hydroxyacyl-CoA dehydrogenase / enoyl-CoA hydratase / 3-hydroxybutyryl-CoA epimerase / enoyl-CoA isomerase: fadB.

This pathway is Butanoate metabolism - Photorhabdus asymbiotica.
KEGG pathway pay00650
Class: Metabolism > Carbohydrate metabolism
